Cell cycle organisation > mitosis and meiosis > meiotic recombination > DNA strand exchange > RPA presynaptic filament assembly factor complex > component RPA3
Asparagus officinalis, MapMan bin assignment (PLAZA 5.0)

Identifier: 13.3.5.4.4.3
Parent bin: Cell cycle organisation > mitosis and meiosis > meiotic recombination > DNA strand exchange > RPA presynaptic filament assembly factor complex

Genes assigned to this bin (1):
- evm.TU.AsparagusV1_08.3194.V1.1
